Organism: Solanum lycopersicum

Receptors in cell-cell communication lists:
1. K4BEC8: listed by PlantPhoneDB; from orthologs
2. K4BIL0: listed by PlantPhoneDB; from orthologs
3. K4BKX9: listed by PlantPhoneDB; from orthologs
4. K4C1J5: listed by PlantPhoneDB; from orthologs
5. K4CKU5: listed by PlantPhoneDB; from orthologs
6. K4DA99: listed by PlantPhoneDB; from orthologs
7. K4DF65: listed by PlantPhoneDB; from orthologs
8. PIP2;4: listed by PlantPhoneDB; from orthologs

Ligand: K4C3C8